Exchange and demand reactions in Trichococcus palustris
Subsystem of EMBL GEMs Trichococcus palustris, a genome-scale metabolic model of Trichococcus palustris. It holds 140 reactions.

Boundary reactions, extracellular space, both ways: D-Glucose; H2O; H+; 2 Hydroxymethyl phenol; 2-Phosphoglycolate; L-Leucine; 4-Aminobenzoate; L-Alanine; Chloride; Dextrin; L-Arabinose; L Arabinitol; Acetaldehyde; Acetate; Choline; Phosphate; Riboflavin; Ammonium; Adenine; L-Malate; D-Alanyl-D-alanine; D-Alanine; L-Glutamine; L-Serine; L-Threonine; Allantoin; Cys-Gly; Maltose; Maltotriose; D Arabinose; Fe3+; Arbutin; L-Lysine; Ornithine; L-Ascorbate; Arsenite; Arsenate; Potassium; L-Proline; Cellobiose; Methanol; Alpha Methyl D glucoside; Beta Methylglucoside; Butanesulfonate; Butyrate (n-C4:0); Benzoate; Calcium; 1,5-Diaminopentane; Citrate; Magnesium; Mn2+; Co2+; Zinc; Succinate; Formate; Oxalate; CO2; L-Carnitine; Cytosine; Crotonobetaine; Cu2+; Cu+; O2; L-Glutamate; Deoxycytidine; Deoxyribose; D-Galacturonate; Ethanolamine; Ethanol; H2; Fe2+; D-Fructose; Glycerophosphoglycerol; D-Galactonate; Galactitol; D-Glucosamine; Reduced glutathione; D-Gluconate; D Gluconate; D-Glucuronate; Glycine betaine; Glycolate; Glycerol; Oxidized glutathione; Hydrogen peroxide; Guanine; Hydrogen sulfide; L-Histidine; 4-Hydroxyphenylacetate; Hydroquinone; Hypoxanthine; Isocitrate; L-Isoleucine; Myo-Inositol; Lactose; Maltoheptaose; Two linked disacharide pentapeptide murein units (uncrosslinked, middle of chain); Two disacharide linked murein units, pentapeptide crosslinked tetrapeptide (A2pm->D-ala) (middle of chain); Two disacharide linked murein units, pentapeptide corsslinked tripeptide (A2pm->A2pm) (middle of chain); Three linked disacharide pentapeptide murein units (uncrosslinked, middle of chain); Three disacharide linked murein units (pentapeptide crosslinked tetrapeptide (A2pm->D-ala) tetrapeptide corsslinked tetrapeptide (A2pm->D-ala)) (middle of chain); Two disacharide linked murein units, tetrapeptide corsslinked tetrapeptide (A2pm->D-ala) (middle of chain); Three disacharide linked murein units (tetrapeptide crosslinked tetrapeptide (A2pm->D-ala) & tetrapeptide corsslinked tetrapeptide (A2pm->D-ala)) (middle of chain); Two linked disacharide pentapeptide and tetrapeptide murein units (uncrosslinked, middle of chain); Two linked disacharide tetrapeptide murein units (uncrosslinked, middle of chain); Two linked disacharide tetrapeptide and tripeptide murein units (uncrosslinked, middle of chain); Two linked disacharide pentapeptide and tripeptide murein units (uncrosslinked, middle of chain); L-Methionine; L Methionine S oxide; L methionine R oxide; S-Methyl-L-methionine; D-Mannitol; Undecaprenyl-diphospho-N-acetylmuramoyl-(N-acetylglucosamine)-L-ala-D-glu-meso-2,6-diaminopimeloyl-D-ala-D-ala; Undecaprenyl diphosphate; NMN; Nitrite; Nitrate; Nitric oxide; Phthiocerol dimycocerosate A (Mtb); Propionate (n-C3:0); Putrescine; Pullulan (n=1200 repeat units, alpha-1,4 and alph-1,6 bounds); Pyruvate; Sulfate; L-Valine; Raffinose; Spermidine; D-Ribose; Salicin; D-Sorbitol; Sulfur; Sucrose; Thiamin; Toluene; Trehalose; Undecaprenyl phosphate; Uracil; Xanthine.

Boundary reactions, cytosol, leaves the system: 5'-deoxyribose; 4-hydroxy-5-methyl-3(2H)-furanone.